Pyruvate fermentation to lactate in [Clostridium] innocuum 2959

Class: Fermentation. Proteins placed by automatic annotation (unreviewed entries).

Sub-pathway: (S)-lactate from pyruvate
Step 1 of 1: L-lactate dehydrogenase (EC 1.1.1.27). Genes: ldh (HMPREF1094_03712, N9V279), ldh (HMPREF1094_03711, N9V2T2)
  (S)-lactate + NAD(+) = pyruvate + NADH + H(+) [RHEA:23444]
